MapMan bin: Protein modification > phosphorylation > STE protein kinase superfamily > protein kinase (MAPKK)
Species: Calamus simplicifolius
Database: MapMan bin assignment (PLAZA 5.0)
Identifier: 18.4.2.1
Parent bin: Protein modification > phosphorylation > STE protein kinase superfamily

Genes assigned to this bin (13):
CALSI_Maker00006917 CALSI_Maker00010950 CALSI_Maker00011991 CALSI_Maker00020577 CALSI_Maker00029515 CALSI_Maker00031385 CALSI_Maker00033119 CALSI_Maker00033637 CALSI_Maker00035735 CALSI_Maker00035978 CALSI_Maker00042238 CALSI_Maker00047605 CALSI_Maker00047606
